Organism: Homo sapiens

Predicted complexes listed under this subunit:
1. [this subunit], NEXN, PPP1R9B, LIMCH1 [hu.MAP3]

Subunit: TMOD1